Hexose metabolism in Dinghuibacter silviterrae

Class: Carbohydrate metabolism. Proteins placed by automatic annotation (unreviewed entries).

Member: aldose 1-epimerase (EC 5.1.3.3). Genes: EDB95_2537 (A0A4R8DTP5), EDB95_4708 (A0A4V3GKT3)
  alpha-D-glucose = beta-D-glucose [RHEA:10264]
